Organism: Furfurilactobacillus siliginis. Proteins placed by automatic annotation (unreviewed entries).

Member: D-alanine--D-alanine ligase (EC 6.3.2.4). Genes: ddl (IV55_GL001962, A0A0R2L810)
  2 D-alanine + ATP = D-alanyl-D-alanine + ADP + phosphate + H(+) [RHEA:11224]
Member: UDP-N-acetylmuramate dehydrogenase (EC 1.3.1.98). Genes: murB (IV55_GL001187, A0A0R2L504)
  UDP-N-acetyl-alpha-D-muramate + NADP(+) = UDP-N-acetyl-3-O-(1-carboxyvinyl)-alpha-D-glucosamine + NADPH + H(+) [RHEA:12248]
Member: glutamate racemase (EC 5.1.1.3). Genes: murI (IV55_GL001893, A0A0R2L0W7)
  L-glutamate = D-glutamate [RHEA:12813]
Member: UDP-N-acetylmuramoyl-L-alanine--D-glutamate ligase (EC 6.3.2.9). Genes: murD (IV55_GL001499, A0A0R2LCL5)
  UDP-N-acetyl-alpha-D-muramoyl-L-alanine + D-glutamate + ATP = UDP-N-acetyl-alpha-D-muramoyl-L-alanyl-D-glutamate + ADP + phosphate + H(+) [RHEA:16429]
Member: UDP-N-acetylglucosamine 1-carboxyvinyltransferase (EC 2.5.1.7). Genes: murA (IV55_GL001641, A0A0R2L2V8), murA (IV55_GL001251, A0A0R2LDM2)
  phosphoenolpyruvate + UDP-N-acetyl-alpha-D-glucosamine = UDP-N-acetyl-3-O-(1-carboxyvinyl)-alpha-D-glucosamine + phosphate [RHEA:18681]
Member: phospho-N-acetylmuramoyl-pentapeptide-transferase (EC 2.7.8.13). Genes: mraY (IV55_GL001498, A0A0R2L350)
  UDP-N-acetyl-alpha-D-muramoyl-L-alanyl-gamma-D-glutamyl-L-lysyl-D-alanyl-D-alanine + di-trans,octa-cis-undecaprenyl phosphate = Mur2Ac(oyl-L-Ala-gamma-D-Glu-L-Lys-D-Ala-D-Ala)-di-trans,octa-cis-undecaprenyl diphosphate + UMP [RHEA:21920]
Member: undecaprenyldiphospho-muramoylpentapeptide beta-N-acetylglucosaminyltransferase (EC 2.4.1.227). Genes: murG (IV55_GL001500, A0A0R2L8H5)
  Mur2Ac(oyl-L-Ala-gamma-D-Glu-L-Lys-D-Ala-D-Ala)-di-trans,octa-cis-undecaprenyl diphosphate + UDP-N-acetyl-alpha-D-glucosamine = beta-D-GlcNAc-(1->4)-Mur2Ac(oyl-L-Ala-gamma-D-Glu-L-Lys-D-Ala-D-Ala)-di-trans,octa-cis-undecaprenyl diphosphate + UDP + H(+) [RHEA:23192]
Member: UDP-N-acetylmuramate--L-alanine ligase (EC 6.3.2.8). Genes: murC (IV55_GL000501, A0A0R2KY67)
  UDP-N-acetyl-alpha-D-muramate + L-alanine + ATP = UDP-N-acetyl-alpha-D-muramoyl-L-alanine + ADP + phosphate + H(+) [RHEA:23372]
Member: UDP-N-acetylmuramoyl-tripeptide--D-alanyl-D-alanine ligase (EC 6.3.2.10). Genes: murF (IV55_GL001634, A0A0R2L9E3)
  D-alanyl-D-alanine + UDP-N-acetyl-alpha-D-muramoyl-L-alanyl-gamma-D-glutamyl-meso-2,6-diaminopimelate + ATP = UDP-N-acetyl-alpha-D-muramoyl-L-alanyl-gamma-D-glutamyl-meso-2,6-diaminopimeloyl-D-alanyl-D-alanine + ADP + phosphate + H(+) [RHEA:28374]
  UDP-N-acetyl-alpha-D-muramoyl-L-alanyl-gamma-D-glutamyl-L-lysine + D-alanyl-D-alanine + ATP = UDP-N-acetyl-alpha-D-muramoyl-L-alanyl-gamma-D-glutamyl-L-lysyl-D-alanyl-D-alanine + ADP + phosphate + H(+) [RHEA:16085]
Member: lipid II isoglutaminyl synthase (glutamine-hydrolyzing) (EC 6.3.5.13); glutaminase (EC 3.5.1.2). Genes: gatD (IV55_GL001232, A0A0R2L4R7)
  beta-D-GlcNAc-(1->4)-Mur2Ac(oyl-L-Ala-gamma-D-Glu-L-Lys-D-Ala-D-Ala)-di-trans,octa-cis-undecaprenyl diphosphate + L-glutamine + ATP + H2O = beta-D-GlcNAc-(1->4)-Mur2Ac(oyl-L-Ala-D-isoglutaminyl-L-Lys-D-Ala-D-Ala)-di-trans,octa-cis-undecaprenyl diphosphate + L-glutamate + ADP + phosphate + H(+) [RHEA:57928]
  L-glutamine + H2O = L-glutamate + NH4(+) [RHEA:15889]
Member: lipid II isoglutaminyl synthase (glutamine-hydrolyzing) (EC 6.3.5.13). Genes: murT (IV55_GL001233, A0A0R2LBR9)
  beta-D-GlcNAc-(1->4)-Mur2Ac(oyl-L-Ala-gamma-D-Glu-L-Lys-D-Ala-D-Ala)-di-trans,octa-cis-undecaprenyl diphosphate + L-glutamine + ATP + H2O = beta-D-GlcNAc-(1->4)-Mur2Ac(oyl-L-Ala-D-isoglutaminyl-L-Lys-D-Ala-D-Ala)-di-trans,octa-cis-undecaprenyl diphosphate + L-glutamate + ADP + phosphate + H(+) [RHEA:57928]
  beta-D-GlcNAc-(1->4)-Mur2Ac(oyl-L-Ala-gamma-D-Glu-L-Lys-D-Ala-D-Ala)-di-trans,octa-cis-undecaprenyl diphosphate + ATP = beta-D-GlcNAc-(1->4)-Mur2Ac(oyl-L-Ala-gamma-D-O-P-Glu-L-Lys-D-Ala-D-Ala)-di-trans,octa-cis-undecaprenyl diphosphate + ADP [RHEA:59488]
  beta-D-GlcNAc-(1->4)-Mur2Ac(oyl-L-Ala-gamma-D-O-P-Glu-L-Lys-D-Ala-D-Ala)-di-trans,octa-cis-undecaprenyl diphosphate + NH4(+) = beta-D-GlcNAc-(1->4)-Mur2Ac(oyl-L-Ala-D-isoglutaminyl-L-Lys-D-Ala-D-Ala)-di-trans,octa-cis-undecaprenyl diphosphate + phosphate + H(+) [RHEA:57932]
Other members. Genes: murE (IV55_GL000461, A0A0R2L467), IV55_GL000737 (A0A0R2L5C6), IV55_GL000735 (A0A0R2L5Y6)

Pathway: peptidoglycan biosynthesis (cell wall biogenesis) in Furfurilactobacillus siliginis.
